Tetrahydrofolylpolyglutamate biosynthesis in Eumeta japonica

Class: Cofactor biosynthesis. Proteins placed by automatic annotation (unreviewed entries).

Other members. Genes: FPGS (EVAR_78725_1, A0A4C1T450)
